Protein biosynthesis > translation initiation
Fragaria vesca, MapMan bin assignment (PLAZA 5.0)

Identifier: 17.4
Parent bin: Protein biosynthesis
Child terms with annotated genes: Protein biosynthesis > translation initiation > Pre-Initiation Complex (PIC) module (51); Protein biosynthesis > translation initiation > mRNA loading (14); Protein biosynthesis > translation initiation > eIF2A-eIF5B initiator tRNA carrier complex (3)

Protein biosynthesis > translation initiation > Pre-Initiation Complex (PIC) module (51):
- FvH4_5g27490
- FvH4_2g12670
- FvH4_4g10800
- FvH4_6g35750
- FvH4_5g38780
- FvH4_6g41720
- FvH4_1g25390
- FvH4_3g05690
- FvH4_6g21351
- FvH4_1g28180
- FvH4_5g11480
- FvH4_7g25050
- FvH4_6g24580
- FvH4_3g37950
- FvH4_1g18940
- FvH4_6g21360
- FvH4_4g35950
- FvH4_6g45690
- FvH4_3g37030
- FvH4_4g12310
- FvH4_5g12800
- FvH4_4g24061
- FvH4_7g02780
- FvH4_1g09390
- FvH4_1g06650
- FvH4_5g23100
- FvH4_6g15100
- FvH4_6g30180
- FvH4_2g36000
- FvH4_6g00450
- FvH4_6g45430
- FvH4_6g46660
- FvH4_6g07021
- FvH4_6g01410
- FvH4_4g06340
- FvH4_5g35510
- FvH4_4g04150
- FvH4_3g21930
- FvH4_5g15960
- FvH4_4g18420
- FvH4_6g43460
- FvH4_3g40800
- FvH4_3g09360
- FvH4_3g22740
- FvH4_1g04260
- FvH4_3g37070
- FvH4_4g24260
- FvH4_7g32130
- FvH4_6g00800
- FvH4_7g16270
- FvH4_7g24110

Protein biosynthesis > translation initiation > mRNA loading (14):
FvH4_1g00720, FvH4_1g07920, FvH4_1g28260, FvH4_2g05720, FvH4_2g12840, FvH4_2g31520, FvH4_2g34040, FvH4_2g41200, FvH4_3g06500, FvH4_4g04440, FvH4_4g26000, FvH4_6g17300, FvH4_6g34120, FvH4_7g08960

Protein biosynthesis > translation initiation > eIF2A-eIF5B initiator tRNA carrier complex (3):
- FvH4_2g13940
- FvH4_4g36100
- FvH4_1g25500
